Ubiquinone and other terpenoid-quinone biosynthesis in Lachnospiraceae nov ERR1022380
Subsystem of AGORA2 Lachnospiraceae nov ERR1022380, a genome-scale metabolic model of Lachnospiraceae nov ERR1022380, version 2.01. It holds 14 reactions and 3 genes.
Reactions are grouped by the subsystem they have in other AGORA2 strains.

1. Chorismate pyruvate lyase, EC 4.1.3.40
   chorismate → 4-hydroxybenzoate + Pyruvate  (cytoplasm)

2. Hydroxybenzoate octaprenyltransferase, EC 2.5.1.39
   4-hydroxybenzoate + all-trans-Octaprenyl diphosphate → 3-Octaprenyl-4-hydroxybenzoate + Diphosphate  (cytoplasm)

3. Octaprenyl-hydroxybenzoate decarboxylase, EC 4.1.1.-
   3-Octaprenyl-4-hydroxybenzoate + proton → 2-Octaprenylphenol + Carbon dioxide  (cytoplasm)
   Genes: ERR1022380.contigs.RAST.CDS.426 or ERR1022380.contigs.RAST.CDS.423

4. 2-Octaprenylphenol hydroxylase (anaerobic)
   2-Octaprenylphenol + 2 ATP + 3 Water + Nicotinamide adenine dinucleotide → 2-Octaprenyl-6-hydroxyphenol + 2 ADP + 3 proton + Nicotinamide adenine dinucleotide - reduced + 2 hydrogenphosphate  (cytoplasm)

5. 2-octaprenyl-6-hydroxyphenol methylase, EC 2.1.1.222, 2.1.1.64
   2-Octaprenyl-6-hydroxyphenol + S-Adenosyl-L-methionine → 2-Octaprenyl-6-methoxyphenol + S-Adenosyl-L-homocysteine + proton  (cytoplasm)

6. 2-octaprenyl-6-methoxyphenol hydroxylase (anaerobic), EC 1.14.13.-
   2-Octaprenyl-6-methoxyphenol + 2 ATP + 3 Water + Nicotinamide adenine dinucleotide → 2-Octaprenyl-6-methoxy-1,4-benzoquinol + 2 ADP + 3 proton + Nicotinamide adenine dinucleotide - reduced + 2 hydrogenphosphate  (cytoplasm)

7. 2-Octaprenyl-6-methoxy-benzoquinol methylase, EC 2.1.1.201
   2-Octaprenyl-6-methoxy-1,4-benzoquinol + S-Adenosyl-L-methionine → 2-Octaprenyl-3-methyl-6-methoxy- 1,4-benzoquinol + S-Adenosyl-L-homocysteine + proton  (cytoplasm)

8. 2-Octaprenyl-3-methyl-6-methoxy-1,4-benzoquinol hydroxylase (anaerobic), EC 1.14.13.-
   2-Octaprenyl-3-methyl-6-methoxy- 1,4-benzoquinol + 2 ATP + 3 Water + Nicotinamide adenine dinucleotide → 2-Octaprenyl-3-methyl-5-hydroxy-6-methoxy-1,4-benzoquinol + 2 ADP + 3 proton + Nicotinamide adenine dinucleotide - reduced + 2 hydrogenphosphate  (cytoplasm)

9. 3-Dimethylubiquinonol 3-methyltransferase, EC 2.1.1.64
   2-Octaprenyl-3-methyl-5-hydroxy-6-methoxy-1,4-benzoquinol + S-Adenosyl-L-methionine → S-Adenosyl-L-homocysteine + proton + Ubiquinol-8  (cytoplasm)

10. S-adenosylmethione:2-demthylmenaquinone methyltransferase (menaquinone 7), reversed, EC 2.1.1.163
   S-Adenosyl-L-homocysteine + proton + Menaquinone 7 → 2-Demethylmenaquinone 7 + S-Adenosyl-L-methionine  (cytoplasm)

11. 1,4-dihydroxy-2-naphthoate polyprenyltransferase, EC 2.5.1.74
   2-Demethylmenaquinone 7 + Carbon dioxide + Nicotinamide adenine dinucleotide - reduced + Diphosphate → 1,4-Dihydroxy-2-naphthoate + all-trans-Heptaprenyl diphosphate + Nicotinamide adenine dinucleotide  (cytoplasm)

12. 1,4-dihydroxy-2-naphthoate octaprenyltransferase, EC 2.5.1.74
   1,4-Dihydroxy-2-naphthoate + proton + all-trans-Octaprenyl diphosphate → 2-Demethylmenaquinol 8 + Carbon dioxide + Diphosphate  (cytoplasm)

13. S-adenosylmethione:2-demthylmenaquinone methyltransferase (menaquinone 8)
   2-Demethylmenaquinone 8 + S-Adenosyl-L-methionine → S-Adenosyl-L-homocysteine + proton + Menaquinone 8  (cytoplasm)
   Genes: ERR1022380.contigs.RAST.CDS.2293

14. 2-heptaprenyl-1,4-naphthoquinone methyltransferase (EC 2.1.1.163), EC 2.1.1.-
   S-Adenosyl-L-methionine + Demethylphylloquinone ⇌ S-Adenosyl-L-homocysteine + proton + phylloquinone  (cytoplasm)
   Genes: ERR1022380.contigs.RAST.CDS.2293